Pentose phosphate pathway in Alistipes inops 627
Subsystem of EMBL GEMs Alistipes inops 627, a genome-scale metabolic model of Alistipes inops 627. It holds 6 reactions and 4 genes.
The model file names no subsystems; reactions are grouped by the subsystem or pathway that their identifiers have in BiGG, VMH, KEGG or MetaCyc, so a group may be only a fragment of its pathway.

1. Ribose-5-phosphate isomerase (RPI), EC 5.3.1.6
   Alpha-D-Ribose 5-phosphate <-> D-Ribulose 5-phosphate  (cytosol)
   Genes: WP_035472044.1

2. Ribulose 5-phosphate 3-epimerase (RPE), EC 5.1.3.1
   D-Ribulose 5-phosphate <-> D-Xylulose 5-phosphate  (cytosol)
   Genes: WP_022064054.1

3. Transketolase (TKT1), EC 2.2.1.1
   Alpha-D-Ribose 5-phosphate + D-Xylulose 5-phosphate <-> Glyceraldehyde 3-phosphate + Sedoheptulose 7-phosphate  (cytosol)
   Genes: WP_035472822.1

4. Transketolase (TKT2), EC 2.2.1.1
   D-Erythrose 4-phosphate + D-Xylulose 5-phosphate <-> D-Fructose 6-phosphate + Glyceraldehyde 3-phosphate  (cytosol)
   Genes: WP_035472822.1

5. Phosphofructokinase (s7p) (PFK_3), EC 2.7.1.11
   ATP + Sedoheptulose 7-phosphate -> ADP + H+ + Sedoheptulose 1,7-bisphosphate  (cytosol)
   Genes: WP_022062891.1

6. Sedoheptulose 1,7-bisphosphate D-glyceraldehyde-3-phosphate-lyase (FBA3), EC 4.1.2.13
   Sedoheptulose 1,7-bisphosphate <-> Dihydroxyacetone phosphate + D-Erythrose 4-phosphate  (cytosol)

Genes: WP_022062891.1, WP_022064054.1, WP_035472044.1, WP_035472822.1